A KEGG organism pathway
Organism: Kangiella profundi (Prokaryotes > Bacteria > other Gammaproteobacteria > Kangiella)
Genes are placed on KEGG's reference pathway by orthology. The organism may not use every step.

Genes:
CW740_09455: type I secretion protein TolC [K12340]
gspD (CW740_10830): type II secretion system protein GspD [K02453]
gspC (CW740_10835): type II secretion system protein GspC [K02452]
gspF (CW740_10820): type II secretion system protein GspF [K02455]
gspG (CW740_10815): type II secretion system protein GspG [K02456]
gspH (CW740_10810): type II secretion system protein GspH [K02457]
gspI (CW740_10805): type II secretion system protein GspI [K02458]
gspJ (CW740_10800): type II secretion system protein GspJ [K02459]
CW740_10795: general secretion pathway protein GspK [K02460]
CW740_10790: general secretion pathway protein GspL [K02461]
CW740_10785: type II secretion system protein M [K02462]
CW740_03695: type II secretion system protein E [K02454; EC 7.4.2.8]
gspE (CW740_10825): type II secretion system protein GspE [K02454; EC 7.4.2.8]
secD (CW740_05085): protein translocase subunit SecD [K03072]
secF (CW740_05090): protein translocase subunit SecF [K03074]
CW740_01890: preprotein translocase subunit SecE [K03073]
CW740_11005: preprotein translocase subunit SecG [K03075]
CW740_02060: preprotein translocase subunit SecY [K03076]
yajC (CW740_05080): preprotein translocase subunit YajC [K03210]
CW740_12400: membrane protein insertase YidC [K03217]
CW740_03185: preprotein translocase subunit SecA [K03070; EC 7.4.2.8]
CW740_12050: signal recognition particle-docking protein FtsY [K03110]
CW740_10720: protein-export chaperone SecB [K03071]
CW740_03780: signal recognition particle protein [K03106; EC 3.6.5.4]
CW740_10570: twin-arginine translocase subunit TatA [K03116]
tatB (CW740_10575): twin-arginine translocase subunit TatB [K03117]
tatC (CW740_10580): twin-arginine translocase subunit TatC [K03118]
CW740_00740: type VI secretion system tip protein VgrG [K11904]
CW740_00735: Hcp1 family type VI secretion system effector [K11903]
CW740_11760: type VI secretion system lipoprotein TssJ [K11906]
icmF (CW740_11745): type VI secretion system membrane subunit TssM [K11891]
CW740_11750: hypothetical protein [K11892]
clpV (CW740_00730): type VI secretion system ATPase TssH [K11907]
CW740_11765: type VI secretion system-associated FHA domain protein TagH [K11913]

This pathway is Bacterial secretion system - Kangiella profundi.
KEGG pathway kpd03070
Class: Environmental Information Processing > Membrane transport
